Capsule polysaccharide biosynthesis in Granulicella mallensis MP5ACTX8

Class: Capsule biogenesis. Proteins placed by automatic annotation (unreviewed entries).

Member: protein-tyrosine-phosphatase (EC 3.1.3.48). Genes: AciX8_1870 (G8NRC8)
  O-phospho-L-tyrosyl-[protein] + H2O = L-tyrosyl-[protein] + phosphate [RHEA:10684]
